A KEGG organism pathway
Organism: Eremothecium gossypii (Eukaryotes > Fungi > Ascomycetes > Saccharomycetes)
Genes are placed on KEGG's reference pathway by orthology. The organism may not use every step.

Reaction sequence 1
1) L-Glutamine => Carbamoyl phosphate. 2 ATP + L-Glutamine + HCO3- + H2O <=> 2 ADP + Orthophosphate + L-Glutamate + Carbamoyl phosphate (R00575, EC 6.3.5.5). Catalysed by carbamoyl-phosphate synthase large subunit: AGOS_ABR157W; carbamoyl-phosphate synthase small subunit: AGOS_AFR534W; carbamoyl-phosphate synthase / aspartate carbamoyltransferase: AGOS_ACR263C.
2) Carbamoyl phosphate => N-Carbamoyl-L-aspartate. Carbamoyl phosphate + L-Aspartate <=> Orthophosphate + N-Carbamoyl-L-aspartate (R01397, EC 2.1.3.2). Catalysed by carbamoyl-phosphate synthase / aspartate carbamoyltransferase: AGOS_ACR263C.
3) N-Carbamoyl-L-aspartate <=> (S)-Dihydroorotate. (S)-Dihydroorotate + H2O <=> N-Carbamoyl-L-aspartate (R01993, EC 3.5.2.3). Catalysed by dihydroorotase: AGOS_AER098W.
4) (S)-Dihydroorotate <=> Orotate. (S)-Dihydroorotate + Quinone <=> Orotate + Hydroquinone (R01868, EC 1.3.5.2). Catalysed by dihydroorotate dehydrogenase: AGOS_ACL035C.
5) Orotate + 5-Phospho-alpha-D-ribose 1-diphosphate <=> Orotidine 5'-phosphate. Orotidine 5'-phosphate + Diphosphate <=> Orotate + 5-Phospho-alpha-D-ribose 1-diphosphate (R01870, EC 2.4.2.10). Catalysed by orotate phosphoribosyltransferase: AGOS_AER290C.
6) Orotidine 5'-phosphate => UMP. Orotidine 5'-phosphate <=> UMP + CO2 (R00965, EC 4.1.1.23). Catalysed by orotidine-5'-phosphate decarboxylase: AGOS_AEL059W.

Reaction sequence 2
1) UDP => dUDP. dUDP + Thioredoxin disulfide + H2O <=> Thioredoxin + UDP (R02018, EC 1.17.4.1). Catalysed by ribonucleoside-diphosphate reductase subunit M1: AGOS_ADL057W, AGOS_ACR155W; ribonucleoside-diphosphate reductase subunit M2: AGOS_AAL136C.
2) dUDP <=> dUTP. ATP + dUDP <=> ADP + dUTP (R02331, EC 2.7.4.6). Catalysed by nucleoside-diphosphate kinase: AGOS_ABR096C.
3) dUTP => dUMP. dUTP + H2O <=> dUMP + Diphosphate (R02100, EC 3.6.1.23). Catalysed by dUTP diphosphatase: AGOS_AGR249C.
4) dUMP => dTMP. dUMP + 5,10-Methylenetetrahydrofolate <=> Dihydrofolate + dTMP (R02101, EC 2.1.1.45). Catalysed by thymidylate synthase: AGOS_ADR219C.
5) dTMP => dTDP. ATP + dTMP <=> ADP + dTDP (R02094, EC 2.7.4.9). Catalysed by dTMP kinase: AGOS_AFR369W.
6) dTDP <=> dTTP. ATP + dTDP <=> ADP + dTTP (R02093, EC 2.7.4.6). Catalysed by nucleoside-diphosphate kinase: AGOS_ABR096C.

Reaction sequence 3
1) UMP <=> UDP. ATP + UMP <=> ADP + UDP (R00158, EC 2.7.4.14). Catalysed by UMP-CMP kinase: AGOS_ACR170C.
2) UDP <=> UTP. ATP + UDP <=> ADP + UTP (R00156, EC 2.7.4.6). Catalysed by nucleoside-diphosphate kinase: AGOS_ABR096C.
3) UTP => CTP. ATP + UTP + Ammonia <=> ADP + Orthophosphate + CTP (R00571, EC 6.3.4.2). Catalysed by CTP synthase: AGOS_AGL320C. Alternatively: ATP + UTP + L-Glutamine + H2O <=> ADP + Orthophosphate + CTP + L-Glutamate (R00573, EC 6.3.4.2). Catalysed by CTP synthase: AGOS_AGL320C.
4) CTP <=> CDP. ATP + CDP <=> ADP + CTP (R00570, EC 2.7.4.6). Catalysed by nucleoside-diphosphate kinase: AGOS_ABR096C.

Reaction sequence 4
1) ADP => dADP. dADP + Thioredoxin disulfide + H2O <=> Thioredoxin + ADP (R02017, EC 1.17.4.1). Catalysed by ribonucleoside-diphosphate reductase subunit M1: AGOS_ADL057W, AGOS_ACR155W; ribonucleoside-diphosphate reductase subunit M2: AGOS_AAL136C.
2) dADP => dATP. ATP + dADP <=> ADP + dATP (R01137, EC 2.7.4.6). Catalysed by nucleoside-diphosphate kinase: AGOS_ABR096C.
3) New starting compound: GDP => dGDP. dGDP + Thioredoxin disulfide + H2O <=> GDP + Thioredoxin (R02019, EC 1.17.4.1). Catalysed by ribonucleoside-diphosphate reductase subunit M1: AGOS_ADL057W, AGOS_ACR155W; ribonucleoside-diphosphate reductase subunit M2: AGOS_AAL136C.
4) dGDP => dGTP. ATP + dGDP <=> ADP + dGTP (R01857, EC 2.7.4.6). Catalysed by nucleoside-diphosphate kinase: AGOS_ABR096C.
5) New starting compound: CDP => dCDP. dCDP + Thioredoxin disulfide + H2O <=> Thioredoxin + CDP (R02024, EC 1.17.4.1). Catalysed by ribonucleoside-diphosphate reductase subunit M1: AGOS_ADL057W, AGOS_ACR155W; ribonucleoside-diphosphate reductase subunit M2: AGOS_AAL136C.
6) dCDP <=> dCTP. ATP + dCDP <=> ADP + dCTP (R02326, EC 2.7.4.6). Catalysed by nucleoside-diphosphate kinase: AGOS_ABR096C.
7) New starting compound: UDP => dUDP. Reaction R02018 (AGOS_ADL057W, AGOS_ACR155W, AGOS_AAL136C), as in step 1 of reaction sequence 2.
8) dUDP <=> dUTP. Reaction R02331 (AGOS_ABR096C), as in step 2 of reaction sequence 2.

Further reactions
  3-Oxopropanoate => 3-Hydroxypropanoate. 3-Hydroxypropanoate + NADP+ <=> 3-Oxopropanoate + NADPH + H+ (R09289, EC 1.1.1.-). Catalysed by 3-hydroxy acid dehydrogenase / malonic semialdehyde reductase: AGOS_AFR561W.
  Uracil => UMP. UMP + Diphosphate <=> Uracil + 5-Phospho-alpha-D-ribose 1-diphosphate (R00966, EC 2.4.2.9). Catalysed by uracil phosphoribosyltransferase: AGOS_AFR052C.
  Uridine => UMP. ATP + Uridine <=> ADP + UMP (R00964, EC 2.7.1.48). Catalysed by uridine kinase: AGOS_ADR288W, AGOS_AER407C.
  Uridine => UMP. UTP + Uridine <=> UDP + UMP (R00967). Catalysed by uridine kinase: AGOS_ADR288W, AGOS_AER407C.
  Uridine => UMP. GTP + Uridine <=> GDP + UMP (R00968, EC 2.7.1.48). Catalysed by uridine kinase: AGOS_ADR288W, AGOS_AER407C.
  Uridine => UMP. ITP + Uridine <=> IDP + UMP (R00970). Catalysed by uridine kinase: AGOS_ADR288W, AGOS_AER407C.
  Uridine => Uracil. Uridine + H2O <=> Uracil + D-Ribose (R01080, EC 3.2.2.3). Catalysed by uridine nucleosidase: AGOS_AFR399W.
  Uridine => UMP. dGTP + Uridine <=> dGDP + UMP (R01880). Catalysed by uridine kinase: AGOS_ADR288W, AGOS_AER407C.
  Uridine => UMP. dTTP + Uridine <=> dTDP + UMP (R02097). Catalysed by uridine kinase: AGOS_ADR288W, AGOS_AER407C.
  Uridine => UMP. dCTP + Uridine <=> dCDP + UMP (R02327). Catalysed by uridine kinase: AGOS_ADR288W, AGOS_AER407C.
  Uridine => UMP. dUTP + Uridine <=> dUDP + UMP (R02332). Catalysed by uridine kinase: AGOS_ADR288W, AGOS_AER407C.
  UDP => UMP. UDP + H2O <=> UMP + Orthophosphate (R00155, EC 3.6.1.5). Catalysed by Golgi apyrase: AGOS_ADR006W.
  dUMP => dUDP. ATP + dUMP <=> ADP + dUDP (R02098, EC 2.7.4.9). Catalysed by dTMP kinase: AGOS_AFR369W.
  dUMP => Deoxyuridine. dUMP + H2O <=> Deoxyuridine + Orthophosphate (R02102, EC 3.1.3.89). Catalysed by 5'-deoxynucleotidase: AGOS_AFL036C.
  dTMP => Thymidine. dTMP + H2O <=> Thymidine + Orthophosphate (R01569, EC 3.1.3.89). Catalysed by 5'-deoxynucleotidase: AGOS_AFL036C.
  dTDP => dTMP. dTDP + H2O <=> dTMP + Orthophosphate (R02092, EC 3.6.1.5). Catalysed by Golgi apyrase: AGOS_ADR006W.
  dTTP => dTDP. dTTP + H2O <=> dTDP + Orthophosphate (R02095, EC 3.6.1.5). Catalysed by Golgi apyrase: AGOS_ADR006W.
  dTTP => dTMP. dTTP + H2O <=> dTMP + Diphosphate (R11323, EC 3.6.1.-). Catalysed by nucleoside triphosphate pyrophosphatase: AGOS_AFL225W.
  UTP => UDP. UTP + H2O <=> UDP + Orthophosphate (R00159, EC 3.6.1.5). Catalysed by Golgi apyrase: AGOS_ADR006W.
  UTP => UMP. UTP + H2O <=> UMP + Diphosphate (R00662, EC 3.6.1.-). Catalysed by nucleoside triphosphate pyrophosphatase: AGOS_AFL225W.
  CTP => CMP. CTP + H2O <=> CMP + Diphosphate (R00515, EC 3.6.1.-). Catalysed by nucleoside triphosphate pyrophosphatase: AGOS_AFL225W.
  Cytosine => Uracil. Cytosine + H2O <=> Uracil + Ammonia (R00974, EC 3.5.4.1). Catalysed by cytosine/creatinine deaminase: AGOS_ADL328C.
  Cytidine => CMP. ATP + Cytidine <=> ADP + CMP (R00513, EC 2.7.1.48). Catalysed by uridine kinase: AGOS_ADR288W, AGOS_AER407C.
  Cytidine => CMP. UTP + Cytidine <=> UDP + CMP (R00516). Catalysed by uridine kinase: AGOS_ADR288W, AGOS_AER407C.
  CMP <=> CDP. ATP + CMP <=> ADP + CDP (R00512, EC 2.7.4.14). Catalysed by UMP-CMP kinase: AGOS_ACR170C.
  CDP => CMP. CDP + H2O <=> CMP + Orthophosphate (R00514, EC 3.6.1.5). Catalysed by Golgi apyrase: AGOS_ADR006W.
  dCMP => dUMP. dCMP + H2O <=> dUMP + Ammonia (R01663, EC 3.5.4.12). Catalysed by dCMP deaminase: AGOS_AFR023W.
  dCMP => Deoxycytidine. dCMP + H2O <=> Deoxycytidine + Orthophosphate (R01664, EC 3.1.3.89). Catalysed by 5'-deoxynucleotidase: AGOS_AFL036C.
  dCMP <=> dCDP. ATP + dCMP <=> ADP + dCDP (R01665, EC 2.7.4.14). Catalysed by UMP-CMP kinase: AGOS_ACR170C.
  2'-Deoxy-5-hydroxymethylcytidine-5'-diphosphate => 2'-Deoxy-5-hydroxymethylcytidine-5'-triphosphate. 2'-Deoxy-5-hydroxymethylcytidine-5'-diphosphate + ATP <=> 2'-Deoxy-5-hydroxymethylcytidine-5'-triphosphate + ADP (R00139, EC 2.7.4.6). Catalysed by nucleoside-diphosphate kinase: AGOS_ABR096C.
  Deoxycytidine => Deoxyuridine. Deoxycytidine + H2O <=> Deoxyuridine + Ammonia (R02485, EC 3.5.4.5). Catalysed by cytidine deaminase: AGOS_AGL123W.
  Cytidine => CMP. GTP + Cytidine <=> GDP + CMP (R00517, EC 2.7.1.48). Catalysed by uridine kinase: AGOS_ADR288W, AGOS_AER407C.
  Cytidine => CMP. dATP + Cytidine <=> dADP + CMP (R01548). Catalysed by uridine kinase: AGOS_ADR288W, AGOS_AER407C.
  Cytidine => Uridine. Cytidine + H2O <=> Uridine + Ammonia (R01878, EC 3.5.4.5). Catalysed by cytidine deaminase: AGOS_AGL123W.
  Cytidine => CMP. dGTP + Cytidine <=> dGDP + CMP (R02091). Catalysed by uridine kinase: AGOS_ADR288W, AGOS_AER407C.
  Cytidine => CMP. dCTP + Cytidine <=> dCDP + CMP (R02371). Catalysed by uridine kinase: AGOS_ADR288W, AGOS_AER407C.
  Cytidine => CMP. dUTP + Cytidine <=> dUDP + CMP (R02372). Catalysed by uridine kinase: AGOS_ADR288W, AGOS_AER407C.
  CTP => CDP. CTP + H2O <=> CDP + Orthophosphate (R00569, EC 3.6.1.5). Catalysed by Golgi apyrase: AGOS_ADR006W.
  5-Methylcytosine => Thymine. 5-Methylcytosine + H2O <=> Thymine + Ammonia (R01411, EC 3.5.4.1). Catalysed by cytosine/creatinine deaminase: AGOS_ADL328C.

The pathway described above: Pyrimidine metabolism - Eremothecium gossypii
KEGG pathway ago00240
Class: Metabolism > Nucleotide metabolism

Modules complete in this genome
  De novo pyrimidine biosynthesis, glutamine (+ PRPP) => UMP (M00051)
  Pyrimidine ribonucleotide biosynthesis, UMP => UDP/UTP,CDP/CTP (M00052)
  Deoxyribonucleotide biosynthesis, ADP/GDP/CDP/UDP => dATP/dGTP/dCTP/dUTP (M00053)
  Pyrimidine deoxyribonucleotide biosynthesis, UDP => dTTP (M00938)
